# Nucleotide excision repair - Swingsia samuiensis
KEGG pathway ssam03420
Organism: Swingsia samuiensis (Prokaryotes > Bacteria > Alphaproteobacteria > Swingsia)
Projected from a reference pathway through KEGG orthologs, so not all of it need apply to this organism.
Class: Genetic Information Processing > Replication and repair

Nucleotide excision repair (NER) is a mechanism to recognize and repair bulky DNA damage caused by compounds, environmental carcinogens, and exposure to UV-light. In humans hereditary defects in the NER pathway are linked to at least three diseases: xeroderma pigmentosum (XP), Cockayne syndrome (CS), and trichothiodystrophy (TTD). The repair of damaged DNA involves at least 30 polypeptides within two different sub-pathways of NER known as transcription-coupled repair (TCR-NER) and global genome repair (GGR-NER). TCR refers to the expedited repair of lesions located in the actively transcribed strand of genes by RNA polymerase II (RNAP II). In GGR-NER the first step of damage recognition involves XPC-hHR23B complex together with XPE complex (in prokaryotes, uvrAB complex). The following steps of GGR-NER and TCR-NER are similar.

Genes:
mfd (E3D00_00280): transcription-repair coupling factor [K03723; EC 5.6.2.4]
uvrA (E3D00_03945): excinuclease ABC subunit UvrA [K03701]
uvrB (E3D00_08275): excinuclease ABC subunit UvrB [K03702]
uvrC (E3D00_09725): excinuclease ABC subunit UvrC [K03703]
E3D00_10095: DNA helicase II [K03657; EC 5.6.2.4]
polA (E3D00_07650): DNA polymerase I [K02335; EC 2.7.7.7]
ligA (E3D00_00865): NAD-dependent DNA ligase LigA [K01972; EC 6.5.1.2]
